# Phosphonate and phosphinate metabolism - Ectopseudomonas toyotomiensis
KEGG pathway pty00440
Organism: Ectopseudomonas toyotomiensis (Prokaryotes > Bacteria > other Gammaproteobacteria > Ectopseudomonas)
The steps and any description are KEGG's general ones. This genome's genes are matched to them by orthology.
Class: Metabolism > Metabolism of other amino acids

Reactions:
  Phosphonoacetaldehyde => Acetaldehyde. Phosphonoacetaldehyde + H2O <=> Acetaldehyde + Orthophosphate (R00747, EC 3.11.1.1). Catalysed by phosphonoacetaldehyde hydrolase: JWV26_06200.
  Methylphosphonate => alpha-D-Ribose 1-methylphosphonate 5-triphosphate. ATP + Methylphosphonate <=> alpha-D-Ribose 1-methylphosphonate 5-triphosphate + Adenine (R10185, EC 2.7.8.37). Catalysed by alpha-D-ribose 1-methylphosphonate 5-triphosphate synthase subunit PhnL: phnL (JWV26_19305); alpha-D-ribose 1-methylphosphonate 5-triphosphate synthase subunit PhnI: JWV26_19290; alpha-D-ribose 1-methylphosphonate 5-triphosphate synthase subunit PhnH: phnH (JWV26_19285); alpha-D-ribose 1-methylphosphonate 5-triphosphate synthase subunit PhnG: phnG (JWV26_19280).
  alpha-D-Ribose 1-methylphosphonate 5-triphosphate => alpha-D-Ribose 1-methylphosphonate 5-phosphate. alpha-D-Ribose 1-methylphosphonate 5-triphosphate + H2O <=> alpha-D-Ribose 1-methylphosphonate 5-phosphate + Diphosphate (R10186, EC 3.6.1.63). Catalysed by alpha-D-ribose 1-methylphosphonate 5-triphosphate diphosphatase: JWV26_19310.
  alpha-D-Ribose 1-methylphosphonate 5-phosphate => Methane + alpha-D-Ribose 1,2-cyclic phosphate 5-phosphate. alpha-D-Ribose 1-methylphosphonate 5-phosphate + S-Adenosyl-L-methionine + Reduced acceptor <=> alpha-D-Ribose 1,2-cyclic phosphate 5-phosphate + Methane + L-Methionine + 5'-Deoxyadenosine + Acceptor (R10204, EC 4.7.1.1). Catalysed by alpha-D-ribose 1-methylphosphonate 5-phosphate C-P lyase: JWV26_19295.
  alpha-D-Ribose 1,2-cyclic phosphate 5-phosphate => D-Ribose 1,5-bisphosphate. alpha-D-Ribose 1,2-cyclic phosphate 5-phosphate + H2O <=> D-Ribose 1,5-bisphosphate (R10205, EC 3.1.4.55). Catalysed by phosphoribosyl 1,2-cyclic phosphate phosphodiesterase: phnP (JWV26_19320).
  2-Aminoethylphosphonate => Phosphonoacetaldehyde. 2-Aminoethylphosphonate + Pyruvate <=> Phosphonoacetaldehyde + L-Alanine (R04152, EC 2.6.1.37). Catalysed by 2-aminoethylphosphonate-pyruvate transaminase: JWV26_06190.
